Clusters of the STRING functional association network
Organism: Bacillus halotolerans

Mixed, incl. Acetyltransferase (GNAT) domain: AU385_07940, AU385_07945, AU385_13085, AU385_14725, AU385_14730
Mostly uncharacterized, incl. Uncharacterised protein family (UPF0715), and Viral latency: AU385_12785, AU385_12790, AU385_17950, AU385_17955, AU385_17960, AU385_17965, AU385_17970, AU385_17975, AU385_17980, AU385_17985, AU385_17990, AU385_17995, AU385_18000, AU385_18005, AU385_18010, AU385_18015, AU385_18020, AU385_18025, AU385_18030, AU385_19665
Mixed, incl. Viral latency, and Nucleic acid phosphodiester bond hydrolysis: AU385_17950, AU385_17955, AU385_17960, AU385_17965, AU385_17970, AU385_17975, AU385_17980, AU385_17985, AU385_17990, AU385_17995
Mixed, incl. Nucleic acid phosphodiester bond hydrolysis: AU385_17950, AU385_17955, AU385_17960, AU385_17965, AU385_17970
Mixed, incl. Viral latency, and DNA binding: AU385_17975, AU385_17980, AU385_17985, AU385_17990, AU385_17995
Mostly uncharacterized, incl. Helix-turn-helix XRE-family like proteins: AU385_18000, AU385_18005, AU385_18010, AU385_18015, AU385_18020, AU385_18025, AU385_18030
Mixed, incl. Aminoglycan biosynthetic process, and Reproductive process: murF, ddl, AU385_04080, AU385_04435, murA, murA-2, AU385_05025, AU385_05440, AU385_06310, AU385_07950, AU385_08970, lspA, AU385_08980, AU385_08990, AU385_08995, AU385_09000, sepF, AU385_09010, pgeF, AU385_09025, AU385_09030, AU385_09035, ftsZ, ftsA, divIB, murB, murG, AU385_09100, murD, mraY, AU385_09120, AU385_09125, ftsL, rsmH, mraZ, AU385_09280, AU385_09690, AU385_11735, dacB, AU385_13145, AU385_14020, AU385_16700, AU385_16835, AU385_17260, AU385_18700, prs, glmU, alr-2, murC
Mixed, incl. Amino acid permease, and Aminopeptidase activity: AU385_02375, AU385_02380, AU385_02385, AU385_10710, AU385_10715, AU385_10720
Peptidoglycan biosynthesis, and Cell division site: murF, ddl, AU385_04080, AU385_04435, murA, murA-2, AU385_05025, AU385_05440, AU385_06310, AU385_07950, ftsZ, ftsA, divIB, murB, murG, AU385_09100, murD, mraY, AU385_09120, AU385_09125, ftsL, rsmH, mraZ, AU385_09280, AU385_09690, AU385_11735, dacB, AU385_13145, AU385_14020, AU385_16700, AU385_16835, AU385_17260, AU385_18700, prs, glmU, alr-2, murC
Aminoglycan biosynthetic process, and Reproductive process: murF, ddl, AU385_04080, AU385_04435, murA, murA-2, AU385_05025, AU385_05440, AU385_06310, AU385_07950, ftsZ, ftsA, divIB, murB, murG, AU385_09100, murD, mraY, AU385_09120, AU385_09125, ftsL, rsmH, mraZ, AU385_09280, AU385_09690, AU385_18700, prs, glmU, alr-2, murC
Cell division site, and Peptidoglycan biosynthesis: murF, ddl, AU385_04080, AU385_04435, AU385_05025, AU385_07950, ftsZ, ftsA, divIB, murB, murG, AU385_09100, murD, mraY, AU385_09120, AU385_09125, ftsL, rsmH, mraZ, AU385_09280, AU385_09690, AU385_18700, alr-2, murC
Cell shape, and Cell division site: murF, ddl, AU385_04435, AU385_07950, ftsZ, ftsA, divIB, murB, murG, AU385_09100, murD, mraY, AU385_09120, AU385_09125, AU385_09280, AU385_18700, alr-2, murC
Vancomycin resistance, and Mur ligase family, glutamate ligase domain: murF, ddl, murB, murG, murD, mraY, AU385_09125, AU385_09280, alr-2, murC
Peptidoglycan synthesis: murB, murG, murD, mraY, murC
Reproductive process, and SPOR domain: AU385_07950, ftsZ, ftsA, divIB, AU385_18700
Amino sugar biosynthetic process, and 5-phosphoribose 1-diphosphate metabolic process: murA, murA-2, AU385_05440, AU385_06310, prs, glmU
Carboxypeptidase, and Transglycosylase: AU385_11735, dacB, AU385_13145, AU385_14020, AU385_16700, AU385_16835, AU385_17260
Mixed, incl. S4 RNA-binding domain, and Division septum assembly: AU385_08970, lspA, AU385_08980, AU385_08990, AU385_08995, AU385_09000, sepF, AU385_09010, pgeF, AU385_09025, AU385_09030, AU385_09035
Mixed, incl. Thylakoid, and Regulation of pH: AU385_08995, AU385_09000, sepF, AU385_09010, pgeF
Mixed, incl. Cell morphogenesis, and Protein self-association: AU385_14865, AU385_14870, AU385_14875, AU385_14880, mreC, mreD, minC, minD, AU385_14920, AU385_14930, AU385_14935, obg, AU385_19005
Cell morphogenesis, and Protein self-association: AU385_14880, mreC, mreD, minC, minD
Mixed, incl. Ribosomal protein L11 methyltransferase (PrmA), and Sensor_kinase_SpoOB-type, alpha-helical domain: AU385_14920, AU385_14930, AU385_14935, obg, AU385_19005
Mixed, incl. NlpC/P60 family, and Amidase activity: AU385_05355, ftsE, AU385_05650, AU385_05655, AU385_05660, AU385_05665, AU385_05855, AU385_07750, AU385_12070, nsrR, AU385_12095, AU385_12955, AU385_13035, AU385_15110
NlpC/P60 family, and Amidase activity: AU385_05355, ftsE, AU385_05650, AU385_05855, AU385_07750, AU385_12070, AU385_13035, AU385_15110
Mixed, incl. Nicotinamide nucleotide biosynthetic process, and tRNA modification: nadE, AU385_03870, miaB, AU385_10965, nadK, AU385_10975, AU385_10985, AU385_10990, AU385_10995, AU385_11000, cobB, nadK-2, AU385_15125, AU385_15200, AU385_15205, AU385_15210, mltG, AU385_15220, AU385_15225, AU385_15230, AU385_15590, AU385_15595, yhbY, nadD, AU385_15615, rsfS, AU385_15625, prmA, AU385_15710, AU385_15715, AU385_19245
Mixed, incl. Nicotinamide nucleotide biosynthetic process, and GTP diphosphokinase activity: nadE, AU385_03870, AU385_10965, nadK, AU385_10975, AU385_10985, AU385_10990, AU385_10995, AU385_11000, cobB, nadK-2, AU385_15590, AU385_15595, yhbY, nadD, AU385_15615, rsfS, AU385_15625
Nicotinamide nucleotide biosynthetic process, and Ribosome assembly: nadE, nadK, cobB, nadK-2, AU385_15590, AU385_15595, yhbY, nadD, AU385_15615, rsfS, AU385_15625
NAD biosynthetic process, and RNA capping: AU385_15595, yhbY, nadD, AU385_15615, rsfS
Mixed, incl. Thioredoxin, and Gas transport: AU385_10965, AU385_10985, AU385_10990, AU385_10995, AU385_11000
Mixed, incl. Peptidase family U32, and Alkylthioltransferase activity: miaB, AU385_15200, AU385_15205, AU385_15210, mltG, AU385_15220, AU385_15225, AU385_15230, prmA, AU385_15710, AU385_15715, AU385_19245
Mixed, incl. Peptidase family U32, and RNA capping: AU385_15200, AU385_15205, AU385_15210, mltG, AU385_15220, AU385_15225, AU385_15230
Alkylthioltransferase activity, and ATP-dependent FeS chaperone activity: miaB, prmA, AU385_15710, AU385_15715, AU385_19245
Mixed, incl. Nucleoside recognition, and Chromosome segregation: smc, typA, AU385_09325, AU385_09330, AU385_16810, AU385_16815, scpA, scpB, AU385_16830, AU385_16840, AU385_16845, AU385_16850, cmk, der, AU385_20230, AU385_20235, AU385_20240, AU385_20245
Mixed, incl. Nucleoside recognition, and Chromosome partition: smc, AU385_16810, AU385_16815, scpA, scpB, AU385_16830, AU385_16840, AU385_16845, AU385_16850, cmk, der
Mixed, incl. Chromosome partition, and Ferrous iron transport protein B: smc, scpA, scpB, AU385_16850, cmk, der
